Organism: Blastochloris sulfoviridis. Proteins placed by automatic annotation (unreviewed entries).

Sub-pathway: 2-hydroxy-3-oxobutyl phosphate from D-ribulose 5-phosphate
Step 1 of 1: 3,4-dihydroxy-2-butanone-4-phosphate synthase (EC 4.1.99.12). Genes: ribB (F1193_10980, A0A5M6HVK8)
  D-ribulose 5-phosphate = (2S)-2-hydroxy-3-oxobutyl phosphate + formate + H(+) [RHEA:18457]

Sub-pathway: 5-amino-6-(D-ribitylamino)uracil from GTP
Step 1 of 4: GTP cyclohydrolase II (EC 3.5.4.25). Genes: ribA (F1193_02620, A0A5M6I5N6)
  GTP + 4 H2O = 2,5-diamino-6-hydroxy-4-(5-phosphoribosylamino)-pyrimidine + formate + 2 phosphate + 3 H(+) [RHEA:23704]
Step 2 of 4: diaminohydroxyphosphoribosylaminopyrimidine deaminase (EC 3.5.4.26); 5-amino-6-(5-phosphoribosylamino)uracil reductase (EC 1.1.1.193). Genes: ribD (F1193_12220, A0A5M6HUZ8)
  2,5-diamino-6-hydroxy-4-(5-phosphoribosylamino)-pyrimidine + H2O + H(+) = 5-amino-6-(5-phospho-D-ribosylamino)uracil + NH4(+) [RHEA:21868]
  5-amino-6-(5-phospho-D-ribitylamino)uracil + NADP(+) = 5-amino-6-(5-phospho-D-ribosylamino)uracil + NADPH + H(+) [RHEA:17845]

Sub-pathway: riboflavin from 2-hydroxy-3-oxobutyl phosphate and 5-amino-6-(D-ribitylamino)uracil
Step 1 of 2: 6,7-dimethyl-8-ribityllumazine synthase (EC 2.5.1.78). Genes: ribH (F1193_12210, A0A5M6HV31)
  (2S)-2-hydroxy-3-oxobutyl phosphate + 5-amino-6-(D-ribitylamino)uracil = 6,7-dimethyl-8-(1-D-ribityl)lumazine + phosphate + 2 H2O + H(+) [RHEA:26152]

Pathway: riboflavin biosynthesis (cofactor biosynthesis) in Blastochloris sulfoviridis.
